L-histidine biosynthesis in Rhododendron simsii

Class: Amino-acid biosynthesis. Proteins placed by automatic annotation (unreviewed entries).

Sub-pathway: L-histidine from 5-phospho-alpha-D-ribose 1-diphosphate
Step 1 of 9: ATP phosphoribosyltransferase (EC 2.4.2.17). Genes: RHSIM_Rhsim11G0125200 (A0A834G5Z5), RHSIM_Rhsim05G0031000 (A0A834GXQ9)
  1-(5-phospho-beta-D-ribosyl)-ATP + diphosphate = 5-phospho-alpha-D-ribose 1-diphosphate + ATP [RHEA:18473]
Step 3 of 9: phosphoribosyl-AMP cyclohydrolase (EC 3.5.4.19); phosphoribosyl-ATP diphosphatase (EC 3.6.1.31). Genes: RHSIM_Rhsim08G0038300 (A0A834GPZ5), RHSIM_Rhsim01G0198500 (A0A834HH57)
  1-(5-phospho-beta-D-ribosyl)-5'-AMP + H2O = 1-(5-phospho-beta-D-ribosyl)-5-[(5-phospho-beta-D-ribosylamino)methylideneamino]imidazole-4-carboxamide [RHEA:20049]
  1-(5-phospho-beta-D-ribosyl)-ATP + H2O = 1-(5-phospho-beta-D-ribosyl)-5'-AMP + diphosphate + H(+) [RHEA:22828]
Step 4 of 9: 1-(5-phosphoribosyl)-5-[(5-phosphoribosylamino)methylideneamino]imidazole-4-carboxamide isomerase (EC 5.3.1.16). Genes: RHSIM_RhsimUnG0066300 (A0A834L5A3), RHSIM_RhsimUnG0066500 (A0A834L5B4), RHSIM_Rhsim07G0247300 (A0A834LKD2)
  1-(5-phospho-beta-D-ribosyl)-5-[(5-phospho-beta-D-ribosylamino)methylideneamino]imidazole-4-carboxamide = 5-[(5-phospho-1-deoxy-D-ribulos-1-ylimino)methylamino]-1-(5-phospho-beta-D-ribosyl)imidazole-4-carboxamide [RHEA:15469]
Step 5 of 9: imidazole glycerol-phosphate synthase (EC 4.3.2.10); glutaminase (EC 3.5.1.2). Genes: RHSIM_Rhsim06G0219700 (A0A834GRU6)
  5-[(5-phospho-1-deoxy-D-ribulos-1-ylimino)methylamino]-1-(5-phospho-beta-D-ribosyl)imidazole-4-carboxamide + L-glutamine = D-erythro-1-(imidazol-4-yl)glycerol 3-phosphate + 5-amino-1-(5-phospho-beta-D-ribosyl)imidazole-4-carboxamide + L-glutamate + H(+) [RHEA:24793]
  L-glutamine + H2O = L-glutamate + NH4(+) [RHEA:15889]
Step 6 of 9: imidazoleglycerol-phosphate dehydratase (EC 4.2.1.19). Genes: RHSIM_Rhsim02G0024500 (A0A834H9L8), RHSIM_Rhsim02G0024700 (A0A834HB38), RHSIM_Rhsim02G0024800 (A0A834HCU7), RHSIM_Rhsim02G0025200 (A0A834HEJ2), RHSIM_Rhsim02G0024100 (A0A834LYP3)
  D-erythro-1-(imidazol-4-yl)glycerol 3-phosphate = 3-(imidazol-4-yl)-2-oxopropyl phosphate + H2O [RHEA:11040]
Step 8 of 9: histidinol-phosphatase (EC 3.1.3.15). Genes: RHSIM_Rhsim11G0180400 (A0A834GBB0)
  L-histidinol phosphate + H2O = L-histidinol + phosphate [RHEA:14465]
Step 9 of 9: histidinol dehydrogenase (EC 1.1.1.23). Genes: RHSIM_Rhsim07G0074000 (A0A834LJ09)
  L-histidinol + 2 NAD(+) + H2O = L-histidine + 2 NADH + 3 H(+) [RHEA:20641]
